# IgSF CAM signaling - Anguilla anguilla (European eel) (part 2 of 2)
KEGG pathway aang04517
Organism: Anguilla anguilla (European eel) (Eukaryotes > Animals > Fishes > other Teleostei)
Projected from a reference pathway through KEGG orthologs, so not all of it need apply to this organism.

Genes
  kdr (118225803): vascular endothelial growth factor receptor 2 isoform X1 [K05098; EC 2.7.10.1]
  118215714: NT-3 growth factor receptor-like isoform X1 [K05101; EC 2.7.10.1]
  118227992: NT-3 growth factor receptor-like isoform X1 [K05101; EC 2.7.10.1]
  il1rapl1a (118214399): interleukin 1 receptor accessory protein-like [K05170]
  il1rapl2 (118222363): interleukin 1 receptor accessory protein-like [K05170]
  118236723: interleukin 1 receptor accessory protein-like [K05170]
  zgc:158689 (118208348): BAI1-associated protein 2 [K05627]
  baiap2a (118217036): BAI1-associated protein 2 [K05627]
  baiap2b (118221644): BAI1-associated protein 2 [K05627]
  118234460: BAI1-associated protein 2 [K05627]
  118219253: membrane-associated guanylate kinase, WW and PDZ domain-containing protein 2-like isoform X1 [K05629]
  118232252: membrane-associated guanylate kinase, WW and PDZ domain-containing protein 2-like isoform X1 [K05629]
  118208523: atrophin-1 interacting protein 3 (BAI1-associated protein 1) [K05631]
  118215802: B-cadherin-like [K05689]
  118227137: B-cadherin-like [K05689]
  118216518: actin, cytoplasmic 2 [K05692]
  118220678: actin, cytoplasmic 1 [K05692]
  ptprfa (118225026): receptor-type tyrosine-protein phosphatase F [K05695; EC 3.1.3.48]
  ptprfb (118229671): receptor-type tyrosine-protein phosphatase F [K05695; EC 3.1.3.48]
  ptpn6 (118231462): tyrosine-protein phosphatase non-receptor type 6 [K05697; EC 3.1.3.48]
  actn4 (118210414): alpha-actinin-4 isoform X1 [K05699]
  actn1 (118219840): alpha-actinin-1 isoform X1 [K05699]
  vcla (118218065): vinculin a isoform X1 [K05700]
  118221003: vinculin isoform X1 [K05700]
  118215021: tight junction protein ZO-1-like isoform X1 [K05701]
  118227177: tight junction protein ZO-1-like isoform X1 [K05701]
  fynb (118229663): tyrosine-protein kinase fynb isoform X1 [K05703; EC 2.7.10.2]
  118233373: tyrosine-protein kinase Fyn-like isoform X1 [K05703; EC 2.7.10.2]
  118208301: proto-oncogene tyrosine-protein kinase Src isoform X1 [K05704; EC 2.7.10.2]
  118211550: proto-oncogene tyrosine-protein kinase Src-like isoform X1 [K05704; EC 2.7.10.2]
  zmp:0000001082 (118220357): integrin alpha L [K05718]
  118233794: integrin beta-1-like isoform X1 [K05719]
  118228163: focal adhesion kinase 1-like isoform X1 [K05725; EC 2.7.10.2]
  118233353: focal adhesion kinase 1 isoform X1 [K05725; EC 2.7.10.2]
  bcar1 (118227845): breast cancer anti-estrogen resistance 1 [K05726]
  csk (118215648): tyrosine-protein kinase CSK [K05728; EC 2.7.10.4]
  118228322: tyrosine-protein kinase CSK-like [K05728; EC 2.7.10.4]
  118221381: proto-oncogene vav-like isoform X1 [K05730]
  vav3b (118230600): guanine nucleotide exchange factor VAV3b isoform X1 [K05730]
  118223468: serine\/threonine-protein kinase PAK 3-like isoform X1 [K05733; EC 2.7.11.1]
  118236696: serine\/threonine-protein kinase PAK 3 isoform X1 [K05733; EC 2.7.11.1]
  pak4 (118209932): serine\/threonine-protein kinase PAK 4 [K05734; EC 2.7.11.1]
  118213041: serine\/threonine-protein kinase PAK 6 isoform X1 [K05735; EC 2.7.11.1]
  118230748: serine\/threonine-protein kinase PAK 4-like isoform X1 [K05735; EC 2.7.11.1]
  pak5 (118230677): serine\/threonine-protein kinase PAK 5 isoform X1 [K05736; EC 2.7.11.1]
  118234735: serine\/threonine-protein kinase PAK 5-like [K05736; EC 2.7.11.1]
  git1 (118235713): G protein-coupled receptor kinase interactor 1 [K05737]
  118206751: actin-related protein 2/3 complex subunit 5-like protein [K05754]
  118213369: actin-related protein 2/3 complex subunit 5-like protein [K05754]
  arpc5b (118224529): actin-related protein 2/3 complex subunit 5b [K05754]
  arpc5a (118228987): actin-related protein 2/3 complex subunit 5a [K05754]
  118207700: actin-related protein 2/3 complex subunit 4 [K05755]
  118211182: actin-related protein 2/3 complex subunit 4-like [K05755]
  118206730: actin-related protein 2/3 complex subunit 3-B [K05756]
  arpc3 (118212794): actin-related protein 2/3 complex subunit 3 [K05756]
  zgc:86896 (118216046): actin-related protein 2/3 complex subunit 1A-A [K05757]
  118216604: actin-related protein 2/3 complex subunit 1A-like [K05757]
  118216606: actin-related protein 2/3 complex subunit 1B-B-like [K05757]
  118221245: actin-related protein 2/3 complex subunit 1A [K05757]
  118221246: actin-related protein 2/3 complex subunit 1B-B [K05757]
  arpc2 (118214365): actin-related protein 2/3 complex subunit 2 [K05758]
  118212515: paxillin [K05760]
  pxnb (118237418): paxillin [K05760]
  118214203: radixin-like [K05762]
  118222901: radixin isoform X1 [K05762]
  118223859: moesin-like isoform X1 [K05763]
  msna (118236521): moesin a isoform X1 [K05763]
  118225568: tyrosine-protein kinase Lyn-like isoform X1 [K05854; EC 2.7.10.2]
  lyn (118234134): tyrosine-protein kinase Lyn isoform X1 [K05854; EC 2.7.10.2]
  lck (118214135): tyrosine-protein kinase Lck [K05856; EC 2.7.10.2]
  plcg2 (118228424): 1-phosphatidylinositol 4,5-bisphosphate phosphodiesterase gamma-2 [K05859; EC 3.1.4.11]
  118225689: protein kinase C iota type-like isoform X1 [K06069; EC 2.7.11.13]
  prkci (118230490): protein kinase C iota type [K06069; EC 2.7.11.13]
  nectin1b (118209901): poliovirus receptor-related protein 1 [K06081]
  nectin1a (118236269): poliovirus receptor-related protein 1 [K06081]
  lmo7a (118214004): LIM domain only protein 7 isoform X1 [K06084]
  118222698: LIM domain only protein 7-like [K06084]
  si:ch211-286b5.4 (118221636): afadin- and alpha-actinin-binding protein [K06085]
  ssx2ipa (118226612): synovial sarcoma, X breakpoint 2 interacting protein a isoform X1 [K06085]
  118218379: sorbin and SH3 domain containing protein 1 [K06086]
  f11r.1 (118236616): junctional adhesion molecule 1 [K06089]
  pard6b (118208192): partitioning defective 6 homolog beta [K06093]
  118210886: partitioning defective 6 homolog beta-like [K06093]
  118220104: partitioning defective 6 homolog gamma-like isoform X1 [K06093]
  pard6a (118228381): partitioning defective 6 homolog alpha [K06093]
  pard6gb (118232796): par-6 family cell polarity regulator gamma b [K06093]
  tjp2a (118212944): tight junction protein 2 [K06098]
  118237445: tight junction protein 2 [K06098]
  118213988: peripheral plasma membrane protein CASK-like isoform X1 [K06103; EC 2.7.11.1]
  caska (118222338): peripheral plasma membrane protein CASK isoform X1 [K06103; EC 2.7.11.1]
  118207064: spectrin alpha chain, non-erythrocytic 1 isoform X1 [K06114]
  118212769: spectrin alpha chain, non-erythrocytic 1-like isoform X1 [K06114]
  118209414: spectrin beta chain, non-erythrocytic 4-like isoform X1 [K06115]
  118217506: spectrin beta chain, non-erythrocytic 1 isoform X1 [K06115]
  118218246: spectrin beta chain, non-erythrocytic 1-like isoform X1 [K06115]
  sptbn5 (118233645): spectrin beta chain, non-erythrocytic 5 [K06115]
  118234970: spectrin beta chain, non-erythrocytic 4-like isoform X1 [K06115]
  118217213: 3-phosphoinositide-dependent protein kinase 1-like [K06276; EC 2.7.11.1]
  pdpk1b (118220815): 3-phosphoinositide-dependent protein kinase 1 isoform X1 [K06276; EC 2.7.11.1]
  118224059: T-cell surface glycoprotein CD2 [K06449]
  118220209: integrin alpha-M-like [K06461]
  itgb2 (118214055): integrin beta-2 [K06464]
  118222372: integrin beta-2-like [K06464]
  si:dkey-1h24.6 (118222957): CD28 antigen [K06470]
  118213931: LOW QUALITY PROTEIN: integrin alpha-4-like [K06483]
  itga4 (118223552): integrin alpha-4 [K06483]
  itga5 (118208261): integrin alpha-5 [K06484]
  118211763: integrin alpha-5-like [K06484]
  ncam1b (118209234): neural cell adhesion molecule 1b isoform X1 [K06491]
  118214236: neural cell adhesion molecule 2-like isoform X1 [K06491]
  118224407: neural cell adhesion molecule 2-like isoform X1 [K06491]
  ncam1a (118236457): neural cell adhesion molecule 1a isoform X1 [K06491]
  118216113: integrin beta-3-like isoform X1 [K06493]
  118221252: integrin beta-3-like [K06493]
  118206701: poliovirus receptor-related protein 2 [K06531]
  pvrl2l (118233692): poliovirus receptor-related protein 2 [K06531]
  l1cama (118207773): L1 cell adhesion molecule [K06550]
  118211460: L1 cell adhesion molecule [K06550]
  118227654: lymphocyte antigen 9 [K06570]
  nectin3a (118210268): poliovirus receptor-related protein 3 [K06592]
  118232652: nectin-4-like isoform X1 [K06593]
  118206601: tyrosine-protein kinase ABL1-like [K06619; EC 2.7.10.2]
  118212827: tyrosine-protein kinase ABL1-like isoform X1 [K06619; EC 2.7.10.2]
  nrp1a (118233307): neuropilin 1 [K06724]
  jam2a (118214043): junctional adhesion molecule 2 [K06735]
  118223892: junctional adhesion molecule 2 [K06735]
  118226073: cadherin-2-like [K06736]
  118233821: cadherin-2-like [K06736]
  118236593: roundabout, axon guidance receptor 1 [K06753]
  118236132: roundabout, axon guidance receptor 2 [K06754]
  118208890: roundabout, axon guidance receptor 3 [K06755]
  robo3 (118236556): roundabout, axon guidance receptor 3 [K06755]
  nrcama (118219255): neuronal cell adhesion molecule [K06756]
  118232405: neuronal cell adhesion molecule [K06756]
  118207177: neurofascin [K06757]
  nfasca (118211085): neurofascin [K06757]
  cntn1b (118219257): contactin 1 [K06759]
  118232407: contactin 1 [K06759]
  118207733: contactin 2 [K06760]
  cntn2 (118211960): contactin 2 [K06760]
  dcc (118213139): deleted in colorectal carcinoma [K06765]
  mpz (118233852): myelin protein zero [K06770]
  118229204: receptor-type tyrosine-protein phosphatase S-like isoform X1 [K06778; EC 3.1.3.48]
  cadm3 (118234030): cell adhesion molecule 3 [K06780]
  cadm1b (118210189): cell adhesion molecule 1 [K06781]
  cadm1a (118235991): cell adhesion molecule 1 [K06781]
  cadm4 (118229918): cell adhesion molecule 4 [K06783]
  118234354: cell adhesion molecule 4 [K06783]
  robo4 (118236767): roundabout, axon guidance receptor 4 [K06784]
  jam3a (118210369): junctional adhesion molecule 3 [K06785]
  jam3b (118235099): junctional adhesion molecule 3 [K06785]
  igsf5b (118209930): junctional adhesion molecule 4 [K06786]
  118235043: junctional adhesion molecule 4 [K06786]
  esamb (118210379): endothelial cell adhesion molecule [K06787]
  esama (118236482): endothelial cell adhesion molecule [K06787]
  118208972: coxsackievirus and adenovirus receptor [K06788]
  118213079: coxsackievirus and adenovirus receptor [K06788]
  cxadr (118236422): coxsackievirus and adenovirus receptor [K06788]
  vsig8b (118237262): coxsackievirus and adenovirus receptor [K06788]
  clmpb (118210310): adipocyte-specific adhesion molecule [K06789]
  clmpa (118236648): adipocyte-specific adhesion molecule [K06789]
  118214525: neuropilin 2 [K06819]
  plxna1a (118208006): plexin A [K06820]
  plxna2 (118208589): plexin A [K06820]
  118211024: plexin A [K06820]
  118211605: plexin A [K06820]
  plxna4 (118231144): plexin A [K06820]
  slit1b (118221571): slit homolog 1b [K06838]
  slit2 (118227911): slit homolog 2 protein isoform X1 [K06839]
  118217362: netrin-1-like isoform X1 [K06843]
  ntn1a (118219105): netrin-1a [K06843]
  ntn2 (118221759): netrin 2 [K06843]
  ntn5 (118222788): netrin-1 [K06843]
  slit3 (118222150): slit homolog 3 protein [K06850]
  foxo1a (118209409): forkhead box protein O1 [K07201]
  118236145: forkhead box protein O1 [K07201]
  ptpn11b (118208610): tyrosine-protein phosphatase non-receptor type 11 [K07293; EC 3.1.3.48]
  118211692: tyrosine-protein phosphatase non-receptor type 11 [K07293; EC 3.1.3.48]
  ptpn11a (118213242): tyrosine-protein phosphatase non-receptor type 11 [K07293; EC 3.1.3.48]
  lcp2b (118222183): lymphocyte cytosolic protein 2 [K07361]
  118236335: lymphocyte cytosolic protein 2 [K07361]
  nck1b (118225841): NCK adaptor protein 1 [K07365]
  118229755: NCK adaptor protein 1 [K07365]
  118208082: tubulin alpha-1A chain-like [K07374]
  118208083: tubulin alpha chain-like [K07374]
  tuba5 (118208214): tubulin alpha 5 isoform X1 [K07374]
  tuba1a (118208660): tubulin alpha-1A chain [K07374]
  118208664: tubulin alpha chain [K07374]
  tuba2 (118210593): tubulin, alpha 2 [K07374]
  118211835: tubulin alpha chain, testis-specific-like [K07374]
  118213845: tubulin alpha-1A chain-like [K07374]
  118213846: tubulin alpha chain-like [K07374]
  118213847: tubulin alpha chain isoform X1 [K07374]
  118213848: tubulin alpha chain-like [K07374]
  118218267: tubulin alpha-8 chain-like [K07374]
  118221918: tubulin alpha-1C chain-like [K07374]
  118221923: tubulin alpha-8 chain-like [K07374]
  118222970: tubulin alpha chain-like [K07374]
  118222971: tubulin alpha chain-like [K07374]
  118234135: tubulin alpha-1C chain [K07374]
  118206722: tubulin beta chain-like [K07375]
  tubb1 (118211480): tubulin beta-1 chain [K07375]
  118212601: tubulin beta-1 chain-like [K07375]
  118212602: tubulin beta-4B chain [K07375]
  tubb5 (118213793): tubulin beta-5 chain [K07375]
  118215741: tubulin beta-3 chain [K07375]
  118216031: tubulin beta-4B chain-like [K07375]
  118221830: tubulin beta-4B chain isoform X1 [K07375]
  tubb6 (118225636): tubulin beta-5 chain [K07375]
  118228388: tubulin beta-4 chain [K07375]
  118231743: tubulin beta-4 chain-like [K07375]
  118234106: tubulin beta chain-like [K07375]
  118234517: tubulin beta-6 chain-like [K07375]
  118214646: neuroligin-4, X-linked [K07378]
  118230533: neuroligin-1-like isoform X1 [K07378]
  118235511: neuroligin-2-like isoform X1 [K07378]
  118216121: contactin associated protein 1 [K07379]
  cntnap1 (118221789): contactin associated protein 1 [K07379]
  cntnap2a (118226109): contactin associated protein-like 2 [K07380]
  118233893: contactin associated protein-like 2 [K07380]
  118206860: netrin receptor unc-5 [K07521]
  si:ch73-72b7.1 (118206923): netrin receptor unc-5 [K07521]
  118213224: netrin receptor unc-5 [K07521]
  118213465: netrin receptor unc-5 [K07521]
  unc5b (118218403): netrin receptor unc-5 [K07521]
  unc5a (118223668): netrin receptor unc-5 [K07521]
  lrrc4ca (118214713): netrin-G1 ligand [K07523]
  118218837: Ras-related protein Rap-1B [K07836]
  118231987: Ras-related protein Rap-1B [K07836]
  arf6a (118230134): ADP-ribosylation factor 6 [K07941]
  arf6b (118231587): ADP-ribosylation factor 6 [K07941]
  si:ch73-264p11.1 (118234896): SH2 domain-containing protein 1B [K07989]
  118214178: SH2 domain-containing protein 1A [K07990]
  sh2d1ab (118224256): SH2 domain-containing protein 1A [K07990]
  118236271: SH2 domain-containing protein 1A [K07990]
  ezra (118214070): ezrin a [K08007]
  ezrb (118230832): ezrin b [K08007]
  118228077: Rap guanine nucleotide exchange factor 2 [K08018]
  rapgef2 (118231908): rap guanine nucleotide exchange factor 2 isoform X1 [K08018]
  rapgef6 (118235678): Rap guanine nucleotide exchange factor 6 [K08020]
  trioa (118232798): triple functional domain protein isoform X1 [K08810; EC 2.7.11.1]
  ank2a (118227567): ankyrin-2 isoform X1 [K09255]
  118232307: ankyrin-2-like [K09255]
  118217965: ankyrin-3-like isoform X1 [K09259]
  ank3b (118219733): ankyrin-3 isoform X1 [K09259]
  118216400: myosin-10 isoform X1 [K10352]
  118216896: myosin-9-like isoform X1 [K10352]
  118216985: myosin-11-like [K10352]
  118219843: myosin-9-like isoform X1 [K10352]
  118220646: myosin-10-like [K10352]
  myh11a (118221782): myosin-11a isoform X1 [K10352]
  dynll2a (118208981): dynein, light chain, LC8-type 2a [K10418]
  118213120: dynein light chain 2, cytoplasmic-like [K10418]
  dynll2b (118235062): dynein, light chain, LC8-type 2b isoform X1 [K10418]
  map2 (118214099): microtubule-associated protein 2 isoform X1 [K10430]
  118223681: microtubule-associated protein 2-like isoform X1 [K10430]
  118207755: myosin light polypeptide 6 isoform X1 [K12751]
  118208547: myosin regulatory light polypeptide 9 [K12755]
  118211939: myosin regulatory light polypeptide 9 [K12755]
  myl12.1 (118225218): myosin, light chain 12, genome duplicate 1 [K12757]
  myl12.2 (118234109): myosin, light chain 12, genome duplicate 2 [K12757]
  cd2ap (118230282): CD2-associated protein [K13738]
  118217999: regulating synaptic membrane exocytosis protein 1 [K15291]
  rims1b (118220877): regulating synaptic membrane exocytosis protein 1 [K15291]
  118232528: ELKS/RAB6-interacting/CAST family member 1 [K16072]
  118234844: T-cell immunoreceptor with Ig and ITIM domains [K16350]
  lrfn5a (118215938): leucine-rich repeat and fibronectin type-III domain-containing protein 5 [K16358]
  118229268: leucine-rich repeat and fibronectin type-III domain-containing protein 5 [K16358]
  lrrc4ba (118215990): netrin-G3 ligand [K16360]
  118221690: netrin-G3 ligand [K16360]
  118235939: cytotoxic and regulatory T-cell molecule [K16361]
  iqgap1 (118227398): ras GTPase-activating-like protein IQGAP1 [K16848]
  118218009: actin-related protein 2-B isoform X1 [K17260]
  actr2a (118221715): actin-related protein 2-A [K17260]
  118235769: actin-related protein 2-like isoform X1 [K17260]
  mbpa (118230510): myelin basic protein [K17269]
  118230525: myelin basic protein [K17269]
  118219037: protein kinase C theta type-like isoform X1 [K18052; EC 2.7.11.13]
  prkcq (118231202): protein kinase C theta type isoform X1 [K18052; EC 2.7.11.13]
  nphs2 (118225283): podocin [K18268]
  118214347: actin-related protein 3 [K18584]
  118223733: actin-related protein 3-like [K18584]
  actr3b (118226356): actin-related protein 3B isoform X1 [K18584]
  pmp22a (118216616): peripheral myelin protein 22 [K19289]
  pmp22b (118221207): peripheral myelin protein 22 [K19289]
  118216704: protein kinase C beta type isoform X1 [K19662; EC 2.7.11.13]
  118220309: protein kinase C beta type isoform X1 [K19662; EC 2.7.11.13]
  prkcg (118221921): protein kinase C alpha type [K19663; EC 2.7.11.13]
  118213661: NCK adaptor protein 2 [K19862]
  mtss1 (118211178): metastasis suppressor protein 1 [K20128]
  mtss2b (118228190): metastasis suppressor protein 1 [K20128]
  118232891: metastasis suppressor protein 1 [K20128]
  118233034: metastasis suppressor protein 1 [K20128]
  dok2 (118206449): docking protein 2 [K20234]
  118213255: docking protein 2 [K20234]
  118208365: glutamate receptor-interacting protein [K20251]
  grip2b (118211781): glutamate receptor-interacting protein [K20251]
  grip1 (118218782): glutamate receptor-interacting protein [K20251]
  118231930: glutamate receptor-interacting protein [K20251]
  118216420: CASK-interacting protein [K21952]
  118217274: CASK-interacting protein [K21952]
  caskin1 (118218675): CASK-interacting protein [K21952]
  118219056: LOW QUALITY PROTEIN: neural Wiskott-Aldrich syndrome protein-like [K23612]
  wasla (118232360): WASP like actin nucleation promoting factor a isoform X1 [K23612]
  118222918: spectrin beta chain, non-erythrocytic 1-like isoform X1 [K23932]
  118235809: spectrin beta chain, non-erythrocytic 1-like isoform X1 [K23932]
  118211066: band 4.1-like protein 1/2/3 [K23961]
  epb41l3a (118225923): band 4.1-like protein 1/2/3 [K23961]
  epb41l2 (118229728): band 4.1-like protein 1/2/3 [K23961]
  118233607: band 4.1-like protein 1/2/3 [K23961]
  118220859: MAGUK p55 subfamily member 3-like isoform X1 [K24049]
  nphs1 (118219770): nephrin [K24496]
  118213780: SLIT and NTRK-like protein 1 [K25832]
  slitrk2 (118222341): SLIT and NTRK-like protein 2 [K25833]
  118236396: SLIT and NTRK-like protein 2 [K25833]
  slitrk3a (118209029): SLIT and NTRK-like protein 3 [K25834]
  118229072: SLIT and NTRK-like protein 3 [K25834]
  118213837: SLIT and NTRK-like protein 6 [K25837]
  kirrel3b (118210193): Kirrel/Neph family protein [K25874]
  118234015: Kirrel/Neph family protein [K25874]
  kirrel3a (118236576): Kirrel/Neph family protein [K25874]
  ppfia4 (118211144): liprin-alpha [K26226]
  ppfia3 (118217111): liprin-alpha [K26226]
  118220199: liprin-alpha [K26226]
  ppfia1 (118227434): liprin-alpha [K26226]
  ppfia2 (118232108): liprin-alpha [K26226]
  pals2a (118225646): MAGUK p55 subfamily member 6 [K28619]
  pals2b (118233381): MAGUK p55 subfamily member 6 [K28619]
